UDP-alpha-D-glucuronate biosynthesis in Actinomyces ruminicola

Class: Nucleotide-sugar biosynthesis. Proteins placed by automatic annotation (unreviewed entries).

Sub-pathway: UDP-alpha-D-glucuronate from UDP-alpha-D-glucose
Step 1 of 1: UDP-glucose 6-dehydrogenase (EC 1.1.1.22). Genes: SAMN05216355_101347 (A0A1G9ZQA5)
  UDP-alpha-D-glucose + 2 NAD(+) + H2O = UDP-alpha-D-glucuronate + 2 NADH + 3 H(+) [RHEA:23596]
